Organism: Corynebacterium suranareeae. Proteins placed by automatic annotation (unreviewed entries).

Sub-pathway: D-alanine from L-alanine
Step 1 of 1: alanine racemase (EC 5.1.1.1). Genes: alr (N24_0727, A0A160PMK7)
  L-alanine = D-alanine [RHEA:20249]

Pathway: D-alanine biosynthesis (amino-acid biosynthesis) in Corynebacterium suranareeae.
